Organism: Zea mays CML277
Source: MaizeGDB_E2P2_CML277 E2P2 pathway table (computationally predicted pathway/genome database)

Reaction steps:
1. a CDP-diacylglycerol + myo-inositol => a 1-phosphatidyl-1D-myo-inositol + CMP + H+ (EC 2.7.8.11)
   enzyme: CDP-diacylglycerol--inositol 3-phosphatidyltransferase, encoded by Zm00024ab279230, Zm00024ab398090
2. a 1-phosphatidyl-1D-myo-inositol + ATP => a 1-phosphatidyl-1D-myo-inositol 3-phosphate + ADP + H+ (EC 2.7.1.137)
   enzyme: phosphatidylinositol 3-kinase, encoded by Zm00024ab181170, Zm00024ab296750, Zm00024ab414320
3. a 1-phosphatidyl-1D-myo-inositol 3-phosphate + ATP => 1-phosphatidyl-1D-myo-inositol 3,5-bisphosphate + ADP + H+ (EC 2.7.1.150)
   enzyme: 1-phosphatidylinositol-3-phosphate 5-kinase, encoded by Zm00024ab009740, Zm00024ab019720, Zm00024ab042250, Zm00024ab068370, Zm00024ab068380, Zm00024ab068730, Zm00024ab077600, Zm00024ab114100, Zm00024ab129890, Zm00024ab148710, Zm00024ab177200, Zm00024ab179970, Zm00024ab188380, Zm00024ab233950, Zm00024ab264670, Zm00024ab284910, Zm00024ab286040, Zm00024ab303560, Zm00024ab318830, Zm00024ab346880, Zm00024ab365650, Zm00024ab365660, Zm00024ab439110
   follows step 4
4. 1-phosphatidyl-1D-myo-inositol 3,5-bisphosphate + H2O => a 1-phosphatidyl-1D-myo-inositol 3-phosphate + phosphate (EC 3.1.3)
   no enzyme is linked to this step in the database
5. a 1-phosphatidyl-1D-myo-inositol + ATP => a 1-phosphatidyl-1D-myo-inositol 4-phosphate + ADP + H+ (EC 2.7.1.67)
   enzyme: 1-phosphatidylinositol 4-kinase, encoded by Zm00024ab027500, Zm00024ab056680, Zm00024ab079790, Zm00024ab100870, Zm00024ab103080, Zm00024ab130700, Zm00024ab136320, Zm00024ab146060, Zm00024ab171530, Zm00024ab193250, Zm00024ab219970, Zm00024ab246650, Zm00024ab283320, Zm00024ab286250, Zm00024ab296690, Zm00024ab318850, Zm00024ab318860, Zm00024ab322730, Zm00024ab339990, Zm00024ab352280, Zm00024ab358860, Zm00024ab388920, Zm00024ab390810, Zm00024ab392370, Zm00024ab442030, Zm00024ab443740
   follows step 1
6. a 1-phosphatidyl-1D-myo-inositol 4-phosphate + ATP => a 1-phosphatidyl-1D-myo-inositol 4,5-bisphosphate + ADP + H+ (EC 2.7.1.68)
   enzyme: 1-phosphatidylinositol-4-phosphate 5-kinase, encoded by Zm00024ab012050, Zm00024ab017800, Zm00024ab017810, Zm00024ab024330, Zm00024ab038530, Zm00024ab044960, Zm00024ab055170, Zm00024ab055380, Zm00024ab094820, Zm00024ab102100, Zm00024ab112400, Zm00024ab128200, Zm00024ab179420, Zm00024ab220200, Zm00024ab224250, Zm00024ab232660, Zm00024ab321550, Zm00024ab327240, Zm00024ab336670, Zm00024ab373760, Zm00024ab398930, Zm00024ab402630
7. a 1-phosphatidyl-1D-myo-inositol 4,5-bisphosphate + ATP => 1-phosphatidyl-1D-myo-inositol 3,4,5-trisphosphate + ADP + H+ (EC 2.7.1.153)
   no enzyme is linked to this step in the database
8. a 1-phosphatidyl-1D-myo-inositol 4-phosphate + ATP => a 1-phosphatidyl-1D-myo-inositol 3,4-bisphosphate + ADP + H+ (EC 2.7.1.154)
   no enzyme is linked to this step in the database
   follows step 5

Genes (76): Zm00024ab279230, Zm00024ab398090, Zm00024ab181170, Zm00024ab296750, Zm00024ab414320, Zm00024ab009740, Zm00024ab019720, Zm00024ab042250, Zm00024ab068370, Zm00024ab068380, Zm00024ab068730, Zm00024ab077600, Zm00024ab114100, Zm00024ab129890, Zm00024ab148710, Zm00024ab177200, Zm00024ab179970, Zm00024ab188380, Zm00024ab233950, Zm00024ab264670, Zm00024ab284910, Zm00024ab286040, Zm00024ab303560, Zm00024ab318830, Zm00024ab346880, Zm00024ab365650, Zm00024ab365660, Zm00024ab439110, Zm00024ab027500, Zm00024ab056680, Zm00024ab079790, Zm00024ab100870, Zm00024ab103080, Zm00024ab130700, Zm00024ab136320, Zm00024ab146060, Zm00024ab171530, Zm00024ab193250, Zm00024ab219970, Zm00024ab246650, Zm00024ab283320, Zm00024ab286250, Zm00024ab296690, Zm00024ab318850, Zm00024ab318860, Zm00024ab322730, Zm00024ab339990, Zm00024ab352280, Zm00024ab358860, Zm00024ab388920, Zm00024ab390810, Zm00024ab392370, Zm00024ab442030, Zm00024ab443740, Zm00024ab012050, Zm00024ab017800, Zm00024ab017810, Zm00024ab024330, Zm00024ab038530, Zm00024ab044960, Zm00024ab055170, Zm00024ab055380, Zm00024ab094820, Zm00024ab102100, Zm00024ab112400, Zm00024ab128200, Zm00024ab179420, Zm00024ab220200, Zm00024ab224250, Zm00024ab232660, Zm00024ab321550, Zm00024ab327240, Zm00024ab336670, Zm00024ab373760, Zm00024ab398930, Zm00024ab402630

The pathway described above is: 3-phosphoinositide biosynthesis

Identifier: PWY-6352
Synonyms: phosphatidylinositol-3,4-bisphosphate biosynthesis; phosphatidylinositol 3-phosphate biosynthesis; phosphatidylinositol-3,4,5-triphosphate biosynthesis
Pathway class: Phospholipid Biosynthesis
Linked pathways: myo-inositol -> myo-inositol biosynthesis
Evidence in the reference record: computational

Summary (from the reference record of this pathway):
Phosphoinositides play a key role in signal transduction in the eukaryotic cell, transmitting signals from the cell surface to modulate intracellular processes. One well known phosphoinositide pathway produces the secondary messengers D-myo-inositol (1,4,5)-trisphosphate and diacylglycerol and is described in D-myo-inositol (1,4,5)-trisphosphate biosynthesis.

The 3-phosphoinositide pathway described here is another one of the major pathways of intracellular signal transduction. At the center of this pathway are the phosphatidylinositol 3-kinases (PI 3-kinases), enzymes that produce the monophosphate phosphatidylinositol 3-phosphate, the bisphosphate phosphatidylinositol 3,4-bisphosphate and the trisphosphate phosphatidylinositol 3,4,5-trisphosphate, all important compounds in signaling cascades that influences a wide variety of cellular functions.

The 3-phosphoinositide pathway has been implicated in growth factor-dependent mitogenesis, membrane ruffling and glucose uptake, cell proliferation, oncogenic transformation, cell survival, cell migration, and intracellular protein trafficking. [PMID 8086005]. Some of the products of the PI 3-kinases, namely phosphatidylinositol 3,4-bisphosphate and the trisphosphate phosphatidylinositol 3,4,5-trisphosphate, are almost absent in quiescent cells but are produced rapidly upon stimulation by a variety of factors, suggesting a likely function as second messengers. In addition, these compounds do not seem to be substrates for phospholipases C [PMID 2553693], and it has been proposed that they may act via the activation of certain protein kinases such as Akt/RAC/PKB and certain protein kinase C isoforms [PMID 8181054, 7798235].

The enzymes responsible for the generation of 3' phosphoinositides, phosphatidylinositol 3-kinases, have been assigned to three classes based on structural similarity, substrate specificity, and probable mechanism of activation [PMID 9247130].

Class I is composed of heterodimeric enzymes, each containing one catalytic subunit, encoded by PIK3CA, PIK3CB, PIK3CG or PIK3CD, and one regulatory subunit, encoded by PIK3R1, PIK3R2, PIK3R3, PIK3R5 or PIK3R6. Even though all class I enzymes can phosphorylate in vitro phosphatidylinositol, a 1-phosphatidyl-1D-myo-inositol 4-phosphate and a 1-phosphatidyl-1D-myo-inositol 4,5-bisphosphate, only the later is beleived to be the in vivo substrate (EC 2.7.1.153).

Class II enzymes are monomeric proteins that are distinguished by a carboxy-terminal C2 (CalB) Ca2+-binding domain [PMID 9632630], and are encoded by PIK3C2A, PIK3C2B and PIK3C2G. They accept several types of substrates, and are the only mammalian enzyme thought to catalyze EC 2.7.1.154.

Class III enzymes are heterodimeric, composed of a catalytic subunit (PIK3C3) and a regulatory subunit (PIK3R4). These enzymes, which are homologs of the yeast Vps34p protein, can only phosphorylate an L-1-phosphatidyl-inositol (EC 2.7.1.137).
